A KEGG organism pathway
Organism: Hyla sarda (Sardinian treefrog) (Eukaryotes > Animals > Amphibians > Anura)
Genes are placed on KEGG's reference pathway by orthology. The organism may not use every step.
Only part of this genome's gene assignments is listed here.

## Genes
130346310: 28S ribosomal RNA [K01982]
130283721: 5.8S ribosomal RNA [K01986]
130319891: 5.8S ribosomal RNA [K01986]
RPL10A (130356320): large subunit ribosomal protein L10Ae [K02865]
RPL10 (130291813): large subunit ribosomal protein L10e [K02866]
MRPL11 (130277148): large subunit ribosomal protein L11 [K02867]
RPL11 (130355856): large subunit ribosomal protein L11e [K02868]
RPL12 (130290858): large subunit ribosomal protein L12e [K02870]
130276502: 60S ribosomal protein L13 [K02873]
MRPL15 (130274077): large subunit ribosomal protein L15 [K02876]
130357098: large subunit ribosomal protein L15e [K02877]
RPL18A (130293753): large subunit ribosomal protein L18Ae [K02882]
RPL18 (130294375): large subunit ribosomal protein L18e [K02883]
RPL19 (130296820): large subunit ribosomal protein L19e [K02885]
MRPL20 (130293634): large subunit ribosomal protein L20 [K02887]
RPL21 (130358490): large subunit ribosomal protein L21e [K02889]
130368466: large subunit ribosomal protein L21e [K02889]
RPL22 (130293819): large subunit ribosomal protein L22e [K02891]
RPL22L1 (130360649): large subunit ribosomal protein L22e [K02891]
RPL23A (130356918): large subunit ribosomal protein L23Ae [K02893]
RPL23 (130296666): large subunit ribosomal protein L23e [K02894]
MRPL24 (130295563): large subunit ribosomal protein L24 [K02895]
RPL24 (130355726): large subunit ribosomal protein L24e [K02896]
RSL24D1 (130368552): large subunit ribosomal protein L24e [K02896]
RPL26L1 (130369498): large subunit ribosomal protein L26e [K02898]
RPL27 (130296521): large subunit ribosomal protein L27e [K02901]
RPL28 (130274483): large subunit ribosomal protein L28e [K02903]
RPL30 (130274283): large subunit ribosomal protein L30e [K02908]
RPL31 (130275799): large subunit ribosomal protein L31e [K02910]
MRPL33 (130363165): large subunit ribosomal protein L33 [K02913]
RPL34 (130361443): large subunit ribosomal protein L34e [K02915]
RPL35A (130361908): large subunit ribosomal protein L35Ae [K02917]
RPL35 (130290429): large subunit ribosomal protein L35e [K02918]
RPL36 (130367505): large subunit ribosomal protein L36e [K02920]
RPL37 (130295330): large subunit ribosomal protein L37e [K02922]
RPL39 (130291347): large subunit ribosomal protein L39e [K02924]
RPL3 (130275670): large subunit ribosomal protein L3e [K02925]
RPL3L (130284071): large subunit ribosomal protein L3e [K02925]
RPL6 (130285288): large subunit ribosomal protein L6e [K02934]
130327129: large subunit ribosomal protein L7Ae [K02936]
RPL8 (130356878): large subunit ribosomal protein L8e [K02938]
RPL9 (130355978): large subunit ribosomal protein L9e [K02940]
RPLP0 (130282061): large subunit ribosomal protein LP0 [K02941]
RPLP1 (130274466): large subunit ribosomal protein LP1 [K02942]
130356625: large subunit ribosomal protein LP2 [K02943]
RPS10 (130272877): small subunit ribosomal protein S10e [K02947]
RPS11 (130283269): small subunit ribosomal protein S11e [K02949]
RPS12 (130362311): small subunit ribosomal protein S12e [K02951]
MRPS14 (130282985): small subunit ribosomal protein S14 [K02954]
RPS14 (130267343): small subunit ribosomal protein S14e [K02955]
RPS15A (130284612): small subunit ribosomal protein S15Ae [K02957]
RPS16 (130369332): small subunit ribosomal protein S16e [K02960]
RPS17 (130368653): small subunit ribosomal protein S17e [K02962]
RPS18 (130291544): small subunit ribosomal protein S18e [K02964]
RPS19 (130293458): small subunit ribosomal protein S19e [K02966]
RPS20 (130272701): small subunit ribosomal protein S20e [K02969]
RPS21 (130296764): small subunit ribosomal protein S21e [K02971]
RPS24 (130282743): small subunit ribosomal protein S24e [K02974]
RPS27A (130362770): ubiquitin-small subunit ribosomal protein S27Ae [K02977]
RPS27 (130295384): small subunit ribosomal protein S27e [K02978]
RPS27L (130368737): small subunit ribosomal protein S27e [K02978]
RPS29 (130295628): small subunit ribosomal protein S29e [K02980]
130305671: small subunit ribosomal protein S29e [K02980]
RPS2 (130284767): small subunit ribosomal protein S2e [K02981]
FAU (130276958): small subunit ribosomal protein S30e [K02983]
RPS3A (130358953): small subunit ribosomal protein S3Ae [K02984]
RPS4X (130291642): small subunit ribosomal protein S4e [K02987]
RPS6 (130273323): small subunit ribosomal protein S6e [K02991]
RPS7 (130361303): small subunit ribosomal protein S7e [K02993]
RPS8 (130283516): small subunit ribosomal protein S8e [K02995]
RPS9 (130293355): small subunit ribosomal protein S9e [K02997]
RPSA (130277399): small subunit ribosomal protein SAe [K02998]
RACK1 (130295171): guanine nucleotide-binding protein subunit beta-2-like 1 protein [K14753]
MRPS25 (130277612): small subunit ribosomal protein S25 [K17404]

This pathway is Ribosome - Hyla sarda (Sardinian treefrog).
KEGG pathway hsq03010
Class: Genetic Information Processing > Translation
